Pyrimidine metabolism - Marinobacter psychrophilus
KEGG pathway mpq00240
Organism: Marinobacter psychrophilus (Prokaryotes > Bacteria > other Gammaproteobacteria > Marinobacter)
Genes are placed on KEGG's reference pathway by orthology. The organism may not use every step.
Class: Metabolism > Nucleotide metabolism

Pyrimidine deoxyribonucleotide biosynthesis, UDP => dTTP (module M00938, complete in this genome):
(1) UDP => dUDP. dUDP + Thioredoxin disulfide + H2O <=> Thioredoxin + UDP (R02018, EC 1.17.4.1). Catalysed by ribonucleoside-diphosphate reductase alpha chain: ABA45_07765, ABA45_17885; ribonucleoside-diphosphate reductase beta chain: ABA45_17880.
(2) dUDP <=> dUTP. ATP + dUDP <=> ADP + dUTP (R02331, EC 2.7.4.6). Catalysed by nucleoside-diphosphate kinase: ABA45_08010.
(3) dUTP => dUMP. dUTP + H2O <=> dUMP + Diphosphate (R02100, EC 3.6.1.23). Catalysed by dUTP diphosphatase: ABA45_16690.
(4) dUMP => dTMP. dUMP + 5,10-Methylenetetrahydrofolate <=> Dihydrofolate + dTMP (R02101, EC 2.1.1.45). Catalysed by thymidylate synthase: ABA45_04155.
(5) dTMP => dTDP. ATP + dTMP <=> ADP + dTDP (R02094, EC 2.7.4.9). Catalysed by dTMP kinase: ABA45_11560.
(6) dTDP <=> dTTP. ATP + dTDP <=> ADP + dTTP (R02093, EC 2.7.4.6). Catalysed by nucleoside-diphosphate kinase: ABA45_08010.

Pyrimidine ribonucleotide biosynthesis, UMP => UDP/UTP,CDP/CTP (module M00052, complete in this genome):
(1) UMP <=> UDP. ATP + UMP <=> ADP + UDP (R00158, EC 2.7.4.22). Catalysed by uridylate kinase: ABA45_06020.
(2) UDP <=> UTP. ATP + UDP <=> ADP + UTP (R00156, EC 2.7.4.6). Catalysed by nucleoside-diphosphate kinase: ABA45_08010.
(3) UTP => CTP. ATP + UTP + Ammonia <=> ADP + Orthophosphate + CTP (R00571, EC 6.3.4.2). Catalysed by CTP synthase: pyrG (ABA45_06670). Alternatively: ATP + UTP + L-Glutamine + H2O <=> ADP + Orthophosphate + CTP + L-Glutamate (R00573, EC 6.3.4.2). Catalysed by CTP synthase: pyrG.
(4) CTP <=> CDP. ATP + CDP <=> ADP + CTP (R00570, EC 2.7.4.6). Catalysed by nucleoside-diphosphate kinase: ABA45_08010.

Pyrimidine degradation, uracil => 3-hydroxypropanoate (module M00939, complete in this genome):
(1) Uracil => (Z)-3-Ureidoacrylate peracid. Uracil + Reduced FMN + Oxygen <=> (Z)-3-Ureidoacrylate peracid + FMN (R09936, EC 1.14.99.46). Catalysed by pyrimidine oxygenase: ABA45_09600; flavin reductase: ABA45_09625.
(2) (Z)-3-Ureidoacrylate peracid => (Z)-3-Peroxyaminoacrylate. (Z)-3-Ureidoacrylate peracid + H2O <=> (Z)-3-Peroxyaminoacrylate + Carbamate (R09947, EC 3.5.1.110). Catalysed by ureidoacrylate peracid hydrolase: ABA45_09605.
(3) (Z)-3-Peroxyaminoacrylate <=> Aminoacrylate (R09982). Catalysed by aminoacrylate peracid reductase: ABA45_09610.
(4) Aminoacrylate => 3-Oxopropanoate. Aminoacrylate + H2O <=> 3-Oxopropanoate + Ammonia (R09983, EC 3.5.1.-). Catalysed by aminoacrylate hydrolase: ABA45_09615.
(5) 3-Oxopropanoate => 3-Hydroxypropanoate. 3-Hydroxypropanoate + NADP+ <=> 3-Oxopropanoate + NADPH + H+ (R09289, EC 1.1.1.-). Catalysed by 3-hydroxypropanoate dehydrogenase: ABA45_09620.

Deoxyribonucleotide biosynthesis, ADP/GDP/CDP/UDP => dATP/dGTP/dCTP/dUTP (module M00053, complete in this genome):
(1) ADP => dADP. dADP + Thioredoxin disulfide + H2O <=> Thioredoxin + ADP (R02017, EC 1.17.4.1). Catalysed by ribonucleoside-diphosphate reductase alpha chain: ABA45_07765, ABA45_17885; ribonucleoside-diphosphate reductase beta chain: ABA45_17880.
(2) dADP => dATP. ATP + dADP <=> ADP + dATP (R01137, EC 2.7.4.6). Catalysed by nucleoside-diphosphate kinase: ABA45_08010.
(3) New starting compound: GDP => dGDP. dGDP + Thioredoxin disulfide + H2O <=> GDP + Thioredoxin (R02019, EC 1.17.4.1). Catalysed by ribonucleoside-diphosphate reductase alpha chain: ABA45_07765, ABA45_17885; ribonucleoside-diphosphate reductase beta chain: ABA45_17880.
(4) dGDP => dGTP. ATP + dGDP <=> ADP + dGTP (R01857, EC 2.7.4.6). Catalysed by nucleoside-diphosphate kinase: ABA45_08010.
(5) New starting compound: CDP => dCDP. dCDP + Thioredoxin disulfide + H2O <=> Thioredoxin + CDP (R02024, EC 1.17.4.1). Catalysed by ribonucleoside-diphosphate reductase alpha chain: ABA45_07765, ABA45_17885; ribonucleoside-diphosphate reductase beta chain: ABA45_17880.
(6) dCDP <=> dCTP. ATP + dCDP <=> ADP + dCTP (R02326, EC 2.7.4.6). Catalysed by nucleoside-diphosphate kinase: ABA45_08010.
(7) New starting compound: UDP => dUDP. Reaction R02018 (ABA45_07765, ABA45_17885, ABA45_17880), as in step 1 of module M00938.
(8) dUDP <=> dUTP. Reaction R02331 (ABA45_08010), as in step 2 of module M00938.

De novo pyrimidine biosynthesis, glutamine (+ PRPP) => UMP (module M00051, partly present):
(1) L-Glutamine => Carbamoyl phosphate. 2 ATP + L-Glutamine + HCO3- + H2O <=> 2 ADP + Orthophosphate + L-Glutamate + Carbamoyl phosphate (R00575, EC 6.3.5.5). Catalysed by carbamoyl-phosphate synthase large subunit: carB (ABA45_15850); carbamoyl-phosphate synthase small subunit: ABA45_15855.
(2) Carbamoyl phosphate => N-Carbamoyl-L-aspartate. Carbamoyl phosphate + L-Aspartate <=> Orthophosphate + N-Carbamoyl-L-aspartate (R01397, EC 2.1.3.2). Catalysed by aspartate carbamoyltransferase catalytic subunit: pyrB (ABA45_17215).
(3) N-Carbamoyl-L-aspartate <=> (S)-Dihydroorotate. (S)-Dihydroorotate + H2O <=> N-Carbamoyl-L-aspartate (R01993, EC 3.5.2.3). Catalysed by dihydroorotase: ABA45_06435, ABA45_17210.
(4) (S)-Dihydroorotate <=> Orotate. (S)-Dihydroorotate + Quinone <=> Orotate + Hydroquinone (R01868, EC 1.3.5.2). Catalysed by dihydroorotate dehydrogenase: ABA45_07245.
(5) Orotate + 5-Phospho-alpha-D-ribose 1-diphosphate <=> Orotidine 5'-phosphate. Orotidine 5'-phosphate + Diphosphate <=> Orotate + 5-Phospho-alpha-D-ribose 1-diphosphate (R01870, EC 2.4.2.10). Catalysed by orotate phosphoribosyltransferase: pyrE (ABA45_02825).
(6) Orotidine 5'-phosphate => UMP. Orotidine 5'-phosphate <=> UMP + CO2 (R00965, EC 4.1.1.23). Catalysed by orotidine-5'-phosphate decarboxylase: ABA45_07210.

Pyrimidine degradation, uracil => beta-alanine, thymine => 3-aminoisobutanoate (module M00046, partly present):
(1) Uracil <=> 5,6-Dihydrouracil. Reaction R00978 or R00977. No gene is listed for this step.
(2) 5,6-Dihydrouracil <=> 3-Ureidopropionate. 5,6-Dihydrouracil + H2O <=> 3-Ureidopropionate (R02269, EC 3.5.2.2). Catalysed by dihydropyrimidinase: ABA45_07040.
(3) 3-Ureidopropionate => beta-Alanine. 3-Ureidopropionate + H2O <=> beta-Alanine + CO2 + Ammonia (R00905, EC 3.5.1.6). Catalysed by beta-ureidopropionase: ABA45_01675; beta-ureidopropionase / N-carbamoyl-L-amino-acid hydrolase: ABA45_10575.
(4) New starting compound: Thymine <=> (R)-5,6-Dihydrothymine. Reaction R01415 or R11026. No gene is listed for this step.
(5) (R)-5,6-Dihydrothymine <=> (R)-3-Ureidoisobutyrate. (R)-5,6-Dihydrothymine + H2O <=> (R)-3-Ureidoisobutyrate (R03055, EC 3.5.2.2). Catalysed by dihydropyrimidinase: ABA45_07040.
(6) (R)-3-Ureidoisobutyrate => (R)-3-Amino-2-methylpropanoate. (R)-3-Ureidoisobutyrate + H2O <=> (R)-3-Amino-2-methylpropanoate + CO2 + Ammonia (R04666, EC 3.5.1.6). Catalysed by beta-ureidopropionase: ABA45_01675; beta-ureidopropionase / N-carbamoyl-L-amino-acid hydrolase: ABA45_10575.

Further reactions:
  Uracil => UMP. UMP + Diphosphate <=> Uracil + 5-Phospho-alpha-D-ribose 1-diphosphate (R00966, EC 2.4.2.9). Catalysed by uracil phosphoribosyltransferase: upp (ABA45_05255); pyrimidine operon attenuation protein / uracil phosphoribosyltransferase: ABA45_17220.
  UMP => Uridine. UMP + H2O <=> Uridine + Orthophosphate (R00963, EC 3.1.3.5). Catalysed by 5'-nucleotidase: ABA45_05570; 5'/3'-nucleotidase: ABA45_06705, ABA45_15100.
  UMP => Uracil. UMP + H2O <=> Uracil + D-Ribose 5-phosphate (R12955, EC 3.2.2.10). Catalysed by pyrimidine/purine-5'-nucleotide nucleosidase: ABA45_17020.
  Uridine <=> Uracil. Uridine + Orthophosphate <=> Uracil + alpha-D-Ribose 1-phosphate (R01876, EC 2.4.2.2). Catalysed by purine/pyrimidine-nucleoside phosphorylase: ABA45_13310.
  dUMP => dUDP. ATP + dUMP <=> ADP + dUDP (R02098, EC 2.7.4.9). Catalysed by dTMP kinase: ABA45_11560.
  dUMP => Deoxyuridine. dUMP + H2O <=> Deoxyuridine + Orthophosphate (R02102, EC 3.1.3.5, 3.1.3.89). Catalysed by 5'-nucleotidase: ABA45_05570; 5'/3'-nucleotidase: ABA45_06705, ABA45_15100; 5'-deoxynucleotidase: ABA45_00690.
  dTMP => Thymidine. dTMP + H2O <=> Thymidine + Orthophosphate (R01569, EC 3.1.3.5, 3.1.3.89). Catalysed by 5'-nucleotidase: ABA45_05570; 5'/3'-nucleotidase: ABA45_06705, ABA45_15100; 5'-deoxynucleotidase: ABA45_00690.
  dTMP => Thymine. dTMP + H2O <=> Thymine + 2-Deoxy-D-ribose 1-phosphate (R12956, EC 3.2.2.10). Catalysed by pyrimidine/purine-5'-nucleotide nucleosidase: ABA45_17020.
  Thymidine <=> Thymine + 2-Deoxy-D-ribose 1-phosphate. Thymidine + Orthophosphate <=> Thymine + 2-Deoxy-D-ribose 1-phosphate (R01570, EC 2.4.2.2). Catalysed by purine/pyrimidine-nucleoside phosphorylase: ABA45_13310.
  dTTP => dTMP. dTTP + H2O <=> dTMP + Diphosphate (R11323, EC 3.6.1.9, 3.6.1.-). Catalysed by nucleoside triphosphate diphosphatase: ABA45_12475; nucleoside triphosphate pyrophosphatase: ABA45_12785.
  Ureidoacrylate => Aminoacrylate + Carbamate. Ureidoacrylate + H2O <=> Aminoacrylate + Carbamate (R09980, EC 3.5.1.110). Catalysed by ureidoacrylate peracid hydrolase: ABA45_09605.
  UTP => UMP. UTP + H2O <=> UMP + Diphosphate (R00662, EC 3.6.1.9, 3.6.1.-). Catalysed by nucleoside triphosphate diphosphatase: ABA45_12475; nucleoside triphosphate pyrophosphatase: ABA45_12785; UTP pyrophosphatase: ABA45_08890.
  CTP => CMP. CTP + H2O <=> CMP + Diphosphate (R00515, EC 3.6.1.9, 3.6.1.-). Catalysed by nucleoside triphosphate diphosphatase: ABA45_12475; nucleoside triphosphate pyrophosphatase: ABA45_12785.
  CMP => Cytosine. CMP + H2O <=> Cytosine + D-Ribose 5-phosphate (R00510, EC 3.2.2.10). Catalysed by pyrimidine/purine-5'-nucleotide nucleosidase: ABA45_17020.
  Cytosine => Uracil. Cytosine + H2O <=> Uracil + Ammonia (R00974, EC 3.5.4.1). Catalysed by cytosine/creatinine deaminase: ABA45_13720, ABA45_14030.
  Cytosine <=> Cytidine. Cytidine + Orthophosphate <=> Cytosine + alpha-D-Ribose 1-phosphate (R02296, EC 2.4.2.2). Catalysed by purine/pyrimidine-nucleoside phosphorylase: ABA45_13310.
  CMP => Cytidine. CMP + H2O <=> Cytidine + Orthophosphate (R00511, EC 3.1.3.5). Catalysed by 5'-nucleotidase: ABA45_05570; 5'/3'-nucleotidase: ABA45_06705, ABA45_15100.
  CMP <=> CDP. ATP + CMP <=> ADP + CDP (R00512, EC 2.7.4.25). Catalysed by CMP/dCMP kinase: ABA45_07185.
  dCMP => Deoxycytidine. dCMP + H2O <=> Deoxycytidine + Orthophosphate (R01664, EC 3.1.3.5, 3.1.3.89). Catalysed by 5'-nucleotidase: ABA45_05570; 5'/3'-nucleotidase: ABA45_06705, ABA45_15100; 5'-deoxynucleotidase: ABA45_00690.
  dCMP <=> dCDP. ATP + dCMP <=> ADP + dCDP (R01665, EC 2.7.4.25). Catalysed by CMP/dCMP kinase: ABA45_07185.
  2'-Deoxy-5-hydroxymethylcytidine-5'-diphosphate => 2'-Deoxy-5-hydroxymethylcytidine-5'-triphosphate. 2'-Deoxy-5-hydroxymethylcytidine-5'-diphosphate + ATP <=> 2'-Deoxy-5-hydroxymethylcytidine-5'-triphosphate + ADP (R00139, EC 2.7.4.6). Catalysed by nucleoside-diphosphate kinase: ABA45_08010.
  dCTP => dUTP. dCTP + H2O <=> dUTP + Ammonia (R02325, EC 3.5.4.13). Catalysed by dCTP deaminase: dcd (ABA45_06780).
  5-Methylcytosine => Thymine. 5-Methylcytosine + H2O <=> Thymine + Ammonia (R01411, EC 3.5.4.1). Catalysed by cytosine/creatinine deaminase: ABA45_13720, ABA45_14030.
  3'-UMP => Uridine. 3'-UMP + H2O <=> Uridine + Orthophosphate (R01877, EC 3.1.3.6). Catalysed by 5'/3'-nucleotidase: ABA45_06705, ABA45_15100.
  3'-CMP => Cytidine. 3'-CMP + H2O <=> Cytidine + Orthophosphate (R02370, EC 3.1.3.6). Catalysed by 5'/3'-nucleotidase: ABA45_06705, ABA45_15100.

Modules complete in this genome:
  Pyrimidine ribonucleotide biosynthesis, UMP => UDP/UTP,CDP/CTP (M00052)
  Deoxyribonucleotide biosynthesis, ADP/GDP/CDP/UDP => dATP/dGTP/dCTP/dUTP (M00053)
  Pyrimidine deoxyribonucleotide biosynthesis, UDP => dTTP (M00938)
  Pyrimidine degradation, uracil => 3-hydroxypropanoate (M00939)
